Flp/Tad pili in Desulfocapsa sulfexigens DSM 10523

Genome GCF_000341395.1 (Thermodesulfobacteriota); 7 of 12 orthologous groups present.

- CpaB, Flp/Tad pilus assembly protein CpaB/RcpC (COG3745): UWK_RS01275 (WP_015402536.1, 641 aa)
- CpaC, Flp/Tad pilus assembly secretin CpaC/RcpA (COG4964): UWK_RS18025 (WP_015402537.1, 502 aa)
- CpaF, Flp/Tad pilus assembly ATPase CpaF/TadA (COG4962): UWK_RS01285 (WP_015402538.1, 574 aa)
- TadB, Flp/Tad pilus assembly platform protein TadB (COG4965): UWK_RS01290 (WP_015402539.1, 283 aa)
- TadC, Flp/Tad pilus assembly platform protein TadC (COG2064): UWK_RS01295 (WP_015402540.1, 294 aa)
- TadD, Flp/Tad pilus assembly pilotin TadD, contains TPR repeats (COG5010): UWK_RS02885 (WP_015402847.1, 167 aa), UWK_RS06760 (WP_083907228.1, 929 aa), UWK_RS14895 (WP_153304909.1, 1303 aa), UWK_RS16430 (WP_015405523.1, 715 aa), UWK_RS16670 (WP_167320764.1, 577 aa), UWK_RS18145 (WP_015402998.1, 419 aa)
- TadE, Flp/Tad pilus assembly protein TadE/TadG (TadG includes C-terminal von Willebrand factor A (vWFA) domain) (COG4961): UWK_RS01310 (WP_167320697.1, 229 aa)
Not found in this genome: CpaA (COG4960), CpaE (COG4963), Flp (COG3847), RcpB (COG6008), TadF (COG6007)
